Isoprenoid biosynthesis in Corallococcus coralloides DSM 2259

Genome GCF_000255295.1 (Myxococcota); 9 of 18 orthologous groups present.

- GlpA, Glycerol-3-phosphate dehydrogenase (COG0578; EC 1.1.5.3): COCOR_RS00620 (WP_014392978.1, 565 aa)
- GpsA, Glycerol-3-phosphate dehydrogenase (COG0240; EC 1.1.1.94): COCOR_RS06230 (WP_014394095.1, 335 aa)
- DAK1, Dihydroxyacetone kinase (COG2376; EC 2.7.1.29;EC 2.7.1.121): COCOR_RS21830 (WP_014397179.1, 566 aa)
- PksG, 3-hydroxy-3-methylglutaryl CoA synthase (COG3425; EC 2.3.3.10): COCOR_RS18025 (WP_014396416.1, 416 aa)
- HMG1, Hydroxymethylglutaryl-CoA reductase (COG1257; EC 1.1.1.34): COCOR_RS12190 (WP_014395275.1, 442 aa)
- ERG12, Mevalonate kinase (COG1577; EC 2.7.1.36): COCOR_RS12195 (WP_014395276.1, 312 aa), COCOR_RS12205 (WP_014395278.1, 359 aa)
- MVD1, Mevalonate pyrophosphate decarboxylase (COG3407; EC 4.1.1.33): COCOR_RS12200 (WP_014395277.1, 328 aa)
- LldD, Isopentenyl-diphosphate delta-isomerase (COG1304; EC 5.3.3.2): COCOR_RS12185 (WP_014395274.1, 352 aa)
- IspA, Geranylgeranyl pyrophosphate synthase (COG0142; EC 2.5.1.10): COCOR_RS03910 (WP_014393630.1, 362 aa), COCOR_RS21695 (WP_014397151.1, 332 aa), COCOR_RS24210 (WP_014397649.1, 297 aa), COCOR_RS31030 (WP_237726418.1, 370 aa)
Not found in this genome: GldA (COG0371), ERG8 (COG3890), Idi (COG1443), Dxr (COG0743), IspD (COG1211), IspE (COG1947), IspF (COG0245), IspG (COG0821), IspH (COG0761)
